Vascular smooth muscle contraction - Aquila chrysaetos chrysaetos (golden eagle)
KEGG pathway achc04270
Organism: Aquila chrysaetos chrysaetos (golden eagle) (Eukaryotes > Animals > Birds > Accipitriformes)
Genes are placed on KEGG's reference pathway by orthology. The organism may not use every step.
Class: Organismal Systems > Circulatory system

## Interactions and regulation (reference wiring, genes placed by orthology)
Calcium cation activates CALML4 group (CALML4, CALM2, CALM1, 115337680 [CALM], 115338111 [CALM], 115342303 [CALM]).
CALML4 group activates MYLK2 group (MYLK2, MYLK, MYLK3, MYLK4, 115345195 [MYLK]).
MYLK2 group activates MYL9/115350892 [MYL6] by phosphorylation.
AGT activates AGTR1.
AGTR1 activates GNA11/115337123 [GNAQ]/121232877 [GNAQ] and GNA12/GNA13.
GNA11/115337123 [GNAQ]/121232877 [GNAQ] activates PLA2G10 group (PLA2G10, PLA2G12A, PLA2G3, PLA2G1B, PLA2G12B, PLA2G4F, PLA2G4C, PLA2G4A, PLA2G6, 115342908 [PLA2G], 115343057 [PLA2G], 115343061 [PLA2G], 115343063 [PLA2G], 115343643 [PLA2G], 115334029 [PLA2G4], 115336920 [PLA2G4], 115336927 [PLA2G4], 115336931 [PLA2G4], 115338603 [PLA2G4], 115338604 [PLA2G4], 115350857 [PLA2G4], 115353588 [PLA2G4]) and PLCB4/PLCB1/PLCB2.
PLA2G10 group activates Arachidonate.
PLCB4/PLCB1/PLCB2 activates D-myo-Inositol 1,4,5-trisphosphate and Diacylglycerol.
D-myo-Inositol 1,4,5-trisphosphate activates ITPR1/ITPR2/ITPR3.
Diacylglycerol activates PRKCA group (PRKCA, PRKCB, PRKCD, PRKCE, PRKCH, PRKCQ).
PRKCA group activates BRAF/RAF1.
BRAF/RAF1 activates MAP2K1/MAP2K2 by phosphorylation.
MAP2K1/MAP2K2 activates MAPK1 by phosphorylation.
MAPK1 activates CALD1 by phosphorylation.
GNA12/GNA13 activates AVPR1A/AVPR1B and ARHGEF12/ARHGEF11.
AVPR1A/AVPR1B activates GNA11/115337123 [GNAQ]/121232877 [GNAQ].
ARHGEF12/ARHGEF11 activates RHOA.
RHOA activates ROCK1/ROCK2.
ROCK1/ROCK2 inhibits PPP1CA group (PPP1CA, PPP1CC, PPP1CB, PPP1R12A, PPP1R12B).
PPP1CA group inhibits MYL9/115350892 [MYL6] by dephosphorylation.
L-Noradrenaline activates ADRA1A/ADRA1B/ADRA1D.
ADRA1A/ADRA1B/ADRA1D activates GNA11/115337123 [GNAQ]/121232877 [GNAQ] and GNA12/GNA13.
20-HETE inhibits KCNMA1 group (KCNMA1, KCNU1, KCNMB1, KCNMB4, 115347039 [KCNMB2]).
The complex of MYL9/115350892 [MYL6] + MYH11/MYH10/MYH9 binds ACTA2/ACTG2.
EDN1/EDN2/EDN3 activates EDNRA.
EDNRA activates GNA11/115337123 [GNAQ]/121232877 [GNAQ] and GNA12/GNA13.
115344879 [AVP] activates AVPR1A/AVPR1B.
Adenosine activates ADORA2A/ADORA2B.
ADORA2A/ADORA2B activates GNAS.
GNAS activates ADCY1 group (ADCY1, ADCY2, ADCY3, ADCY5, ADCY6, ADCY7, ADCY8, ADCY9).
ADCY1 group activates 3',5'-Cyclic AMP.
3',5'-Cyclic AMP activates PRKACB.
PRKACB activates KCNMA1 group.
PRKACB inhibits MYLK2 group and ITPR1/ITPR2/ITPR3.
115337667 [PPP1R14A] inhibits PPP1CA group.
115351554 [CALC] activates CALCRL/RAMP3.
CALCRL/RAMP3 activates GNAS.
ADM/ADM2 activates CALCRL/RAMP3.
14,15-EET/11,12-EET/8,9-EET activates KCNMA1 group.
The complex of MYH11/MYH10/MYH9 + MYL9/115350892 [MYL6] dissociates from ACTA2/ACTG2.
115343363 [NPPA] activates NPR1.
NPR1 activates 3',5'-Cyclic GMP.
3',5'-Cyclic GMP activates PRKG1.
PRKG1 activates KCNMA1 group and PPP1CA group.
PRKG1 activates IRAG1 by phosphorylation.
IRAG1 inhibits ITPR1/ITPR2/ITPR3.
NPPC/115343155 [NPPC]/115343706 [NPPC] activates 115336875 [NPR2].
Nitric oxide activates GUCY1A1 group (GUCY1A1, GUCY1A2, GUCY1B1, 115347488 [GUCY1B]).
GUCY1A1 group activates 3',5'-Cyclic GMP.

## Genes
ADRA1A (115350482): alpha-1A adrenergic receptor [K04135]
ADRA1B (115334347): alpha-1B adrenergic receptor [K04136]
ADRA1D (115345889): alpha-1D adrenergic receptor [K04137]
AGT (115349886): angiotensinogen [K09821]
AGTR1 (115347609): type-1 angiotensin II receptor [K04166]
EDN1 (115353157): endothelin-1 [K16366]
EDN2 (115352194): endothelin-2 [K16367]
EDN3 (115338813): endothelin-3 [K05227]
EDNRA (115344336): endothelin-1 receptor [K04197]
115344879: vasotocin-neurophysin VT [K05242]
AVPR1A (115342238): LOW QUALITY PROTEIN: vasopressin V1a receptor [K04226]
AVPR1B (115335114): vasopressin V1b receptor [K04227]
115337123: guanine nucleotide-binding protein G(q) subunit alpha isoform X1 [K04634]
121232877: guanine nucleotide-binding protein G(q) subunit alpha isoform X1 [K04634]
GNA11 (115349102): guanine nucleotide-binding protein subunit alpha-11 isoform X1 [K04635]
PLA2G10 (115335865): group 10 secretory phospholipase A2 [K01047; EC 3.1.1.4]
PLA2G12A (115341732): group XIIA secretory phospholipase A2 [K01047; EC 3.1.1.4]
115342908: basic phospholipase A2 A-like [K01047; EC 3.1.1.4]
115343057: phospholipase A2, membrane associated-like [K01047; EC 3.1.1.4]
115343061: basic phospholipase A2 daboxin P-like [K01047; EC 3.1.1.4]
115343063: group IIE secretory phospholipase A2-like [K01047; EC 3.1.1.4]
115343643: phospholipase A2-like [K01047; EC 3.1.1.4]
PLA2G3 (115345649): group 3 secretory phospholipase A2 [K01047; EC 3.1.1.4]
PLA2G1B (115346627): phospholipase A2 isoform X2 [K01047; EC 3.1.1.4]
PLA2G12B (115347922): group XIIB secretory phospholipase A2-like protein isoform X1 [K01047; EC 3.1.1.4]
115334029: cytosolic phospholipase A2 epsilon-like isoform X2 [K16342; EC 3.1.1.4]
115336920: cytosolic phospholipase A2 epsilon-like [K16342; EC 3.1.1.4]
115336927: cytosolic phospholipase A2 epsilon-like isoform X1 [K16342; EC 3.1.1.4]
115336931: cytosolic phospholipase A2 epsilon-like [K16342; EC 3.1.1.4]
PLA2G4F (115338339): cytosolic phospholipase A2 zeta [K16342; EC 3.1.1.4]
115338603: cytosolic phospholipase A2 epsilon-like [K16342; EC 3.1.1.4]
115338604: cytosolic phospholipase A2 epsilon-like [K16342; EC 3.1.1.4]
PLA2G4C (115344245): cytosolic phospholipase A2 gamma isoform X1 [K16342; EC 3.1.1.4]
PLA2G4A (115348713): cytosolic phospholipase A2 [K16342; EC 3.1.1.4]
115350857: cytosolic phospholipase A2 beta-like isoform X2 [K16342; EC 3.1.1.4]
115353588: cytosolic phospholipase A2 epsilon-like [K16342; EC 3.1.1.4]
PLA2G6 (115352605): 85/88 kDa calcium-independent phospholipase A2 isoform X1 [K16343; EC 3.1.1.4]
KCNMA1 (115348165): calcium-activated potassium channel subunit alpha-1 isoform X1 [K04936]
KCNU1 (115349783): potassium channel subfamily U member 1 [K05274]
KCNMB1 (115334249): calcium-activated potassium channel subunit beta-1 [K04937]
115347039: calcium-activated potassium channel subunit beta-2 isoform X1 [K04938]
KCNMB4 (115336328): calcium-activated potassium channel subunit beta-4 [K04941]
CACNA1C (115352314): voltage-dependent L-type calcium channel subunit alpha-1C isoform X1 [K04850]
CACNA1D (115353734): voltage-dependent L-type calcium channel subunit alpha-1D isoform X1 [K04851]
CACNA1F (115338229): LOW QUALITY PROTEIN: voltage-dependent L-type calcium channel subunit alpha-1F [K04853]
CACNA1S (115335203): voltage-dependent L-type calcium channel subunit alpha-1S isoform X1 [K04857]
115337680: calmodulin-1-like [K02183]
115338111: calmodulin-1-like isoform X2 [K02183]
CALML4 (115341975): calmodulin-like protein 4 isoform X1 [K02183]
115342303: calmodulin, striated muscle [K02183]
CALM2 (115350477): calmodulin-2 [K02183]
CALM1 (115351693): calmodulin-1 [K02183]
MYLK2 (115339138): myosin light chain kinase 2, skeletal/cardiac muscle isoform X1 [K00907; EC 2.7.11.18]
MYLK (115342719): myosin light chain kinase, smooth muscle isoform X1 [K00907; EC 2.7.11.18]
115345195: LOW QUALITY PROTEIN: myosin light chain kinase, smooth muscle-like [K00907; EC 2.7.11.18]
MYLK3 (115346654): myosin light chain kinase 3 isoform X1 [K00907; EC 2.7.11.18]
MYLK4 (115353120): myosin light chain kinase family member 4 isoform X1 [K00907; EC 2.7.11.18]
115350892: myosin light polypeptide 6 isoform X2 [K12751]
MYL9 (115339909): myosin regulatory light polypeptide 9 [K12755]
MYH11 (115335597): myosin-11 isoform X1 [K10352]
MYH10 (115340939): myosin-10 isoform X1 [K10352]
MYH9 (115352386): myosin-9 [K10352]
PLCB4 (115344237): 1-phosphatidylinositol 4,5-bisphosphate phosphodiesterase beta-4 isoform X1 [K05858; EC 3.1.4.11]
PLCB1 (115344678): 1-phosphatidylinositol 4,5-bisphosphate phosphodiesterase beta-1 isoform X1 [K05858; EC 3.1.4.11]
PLCB2 (115351830): 1-phosphatidylinositol 4,5-bisphosphate phosphodiesterase beta-2 isoform X1 [K05858; EC 3.1.4.11]
ITPR1 (115353680): inositol 1,4,5-trisphosphate receptor type 1 isoform X1 [K04958]
ITPR2 (115352454): inositol 1,4,5-trisphosphate receptor type 2 isoform X2 [K04959]
ITPR3 (115334771): inositol 1,4,5-trisphosphate receptor type 3 [K04960]
PRKCA (115341437): protein kinase C alpha type isoform X1 [K02677; EC 2.7.11.13]
PRKCB (115335844): protein kinase C beta type isoform X1 [K19662; EC 2.7.11.13]
PRKCD (115333335): protein kinase C delta type isoform X1 [K06068; EC 2.7.11.13]
PRKCE (115350386): protein kinase C epsilon type isoform X1 [K18050; EC 2.7.11.13]
PRKCH (115337065): protein kinase C eta type isoform X1 [K18051; EC 2.7.11.13]
PRKCQ (115342126): protein kinase C theta type [K18052; EC 2.7.11.13]
BRAF (115352782): serine/threonine-protein kinase B-raf isoform X1 [K04365; EC 2.7.11.1]
RAF1 (115353699): RAF proto-oncogene serine/threonine-protein kinase isoform X1 [K04366; EC 2.7.11.1]
MAP2K1 (115342153): dual specificity mitogen-activated protein kinase kinase 1 [K04368; EC 2.7.12.2]
MAP2K2 (115349300): dual specificity mitogen-activated protein kinase kinase 2 isoform X1 [K04369; EC 2.7.12.2]
MAPK1 (115346261): mitogen-activated protein kinase 1 [K04371; EC 2.7.11.24]
CALD1 (115352323): caldesmon isoform X1 [K12327]
ACTA2 (115348643): actin, aortic smooth muscle [K12313]
ACTG2 (115349951): actin, gamma-enteric smooth muscle [K12315]
115337667: protein phosphatase 1 regulatory subunit 14A-like isoform X1 [K12328]
PPP1CA (115337541): serine/threonine-protein phosphatase PP1-alpha catalytic subunit [K06269; EC 3.1.3.16]
PPP1CC (115346179): serine/threonine-protein phosphatase PP1-gamma catalytic subunit [K06269; EC 3.1.3.16]
PPP1CB (115350480): serine/threonine-protein phosphatase PP1-beta catalytic subunit isoform X1 [K06269; EC 3.1.3.16]
PPP1R12A (115336095): protein phosphatase 1 regulatory subunit 12A isoform X1 [K06270]
PPP1R12B (115334870): protein phosphatase 1 regulatory subunit 12B isoform X1 [K12329]
GNA12 (115335761): guanine nucleotide-binding protein subunit alpha-12 [K04346]
GNA13 (115341158): guanine nucleotide-binding protein subunit alpha-13 [K04639]
ARHGEF12 (115345091): rho guanine nucleotide exchange factor 12 isoform X3 [K07532]
ARHGEF11 (115345404): rho guanine nucleotide exchange factor 11 isoform X5 [K12331]
RHOA (115353760): transforming protein RhoA [K04513]
ROCK1 (115340145): rho-associated protein kinase 1 isoform X2 [K04514; EC 2.7.11.39]
ROCK2 (115351142): rho-associated protein kinase 2 isoform X1 [K17388; EC 2.7.11.39]
ADORA2A (115346304): adenosine receptor A2a [K04266]
ADORA2B (115346874): adenosine receptor A2b [K04267]
115351554: calcitonin isoform X1 [K12332]
ADM (115351528): pro-adrenomedullin isoform X1 [K12333]
ADM2 (115342267): protein ADM2 [K25343]
CALCRL (115343069): calcitonin gene-related peptide type 1 receptor isoform X2 [K04577]
RAMP3 (115353126): receptor activity-modifying protein 3 isoform X3 [K08449]
GNAS (115338819): guanine nucleotide-binding protein G(s) subunit alpha isoform X1 [K04632]
ADCY1 (115352949): adenylate cyclase type 1 [K08041; EC 4.6.1.1]
ADCY2 (115353041): adenylate cyclase type 2 isoform X1 [K08042; EC 4.6.1.1]
ADCY3 (115351414): adenylate cyclase type 3 [K08043; EC 4.6.1.1]
ADCY5 (115342497): adenylate cyclase type 5 [K08045; EC 4.6.1.1]
ADCY6 (115351035): adenylate cyclase type 6 [K08046; EC 4.6.1.1]
ADCY7 (115345521): adenylate cyclase type 7 isoform X1 [K08047; EC 4.6.1.1]
ADCY8 (115340454): LOW QUALITY PROTEIN: adenylate cyclase type 8 [K08048; EC 4.6.1.1]
ADCY9 (115336030): adenylate cyclase type 9 isoform X1 [K08049; EC 4.6.1.1]
PRKACB (115349379): cAMP-dependent protein kinase catalytic subunit beta isoform X1 [K04345; EC 2.7.11.11]
115343363: natriuretic peptides A [K12334]
NPR1 (115345295): atrial natriuretic peptide receptor 1 [K12323; EC 4.6.1.2]
115343155: C-type natriuretic peptide 1-like [K12336]
115343706: C-type natriuretic peptide 2-like [K12336]
NPPC (115346726): C-type natriuretic peptide [K12336]
115336875: atrial natriuretic peptide receptor 2-like [K12324; EC 4.6.1.2]
PRKG1 (115348087): cGMP-dependent protein kinase 1 isoform X1 [K07376; EC 2.7.11.12]
IRAG1 (115352056): inositol 1,4,5-triphosphate receptor associated 1 isoform X2 [K12337]
GUCY1A1 (115342635): guanylate cyclase soluble subunit alpha-1 [K12318; EC 4.6.1.2]
GUCY1A2 (115353333): guanylate cyclase soluble subunit alpha-2 [K12318; EC 4.6.1.2]
GUCY1B1 (115342603): guanylate cyclase soluble subunit beta-1 isoform X1 [K12319; EC 4.6.1.2]
115347488: guanylate cyclase soluble subunit beta-2-like isoform X1 [K12319; EC 4.6.1.2]
